# Amino sugar and nucleotide sugar metabolism - Pseudocolwellia antarctica HL-MZ7
KEGG pathway panv00520
Organism: Pseudocolwellia antarctica HL-MZ7 (Prokaryotes > Bacteria > other Gammaproteobacteria > Alteromonadales)
The steps and any description are KEGG's general ones. This genome's genes are matched to them by orthology.
Only part of this genome's gene assignments is listed here.
Class: Metabolism > Glycan biosynthesis and metabolism

[UDP-GlcNAc biosynthesis, prokaryotes, Fru-6P => UDP-GlcNAc (module M00909, complete in this genome)]
Step 1: D-Fructose 6-phosphate => D-Glucosamine 6-phosphate. Reaction R00768.
Step 2: D-Glucosamine 6-phosphate <=> alpha-D-Glucosamine 1-phosphate. Reaction R02060.
Step 3: alpha-D-Glucosamine 1-phosphate => N-Acetyl-alpha-D-glucosamine 1-phosphate. Acetyl-CoA + alpha-D-Glucosamine 1-phosphate <=> CoA + N-Acetyl-alpha-D-glucosamine 1-phosphate (R05332, EC 2.3.1.157). Catalysed by bifunctional UDP-N-acetylglucosamine pyrophosphorylase / glucosamine-1-phosphate N-acetyltransferase: glmU (ACPUVN_16590).
Step 4: N-Acetyl-alpha-D-glucosamine 1-phosphate => UDP-N-acetyl-alpha-D-glucosamine. UTP + N-Acetyl-alpha-D-glucosamine 1-phosphate <=> Diphosphate + UDP-N-acetyl-alpha-D-glucosamine (R00416, EC 2.7.7.23). Catalysed by bifunctional UDP-N-acetylglucosamine pyrophosphorylase / glucosamine-1-phosphate N-acetyltransferase: glmU.

[Further reactions]
  alpha-D-Glucose 6-phosphate <=> D-Glucose 1-phosphate. D-Glucose 1-phosphate <=> alpha-D-Glucose 6-phosphate (R00959, EC 5.4.2.2). Catalysed by phosphoglucomutase: pgm (ACPUVN_09295).
  UDP-glucose <=> UDP-alpha-D-galactose (R00291, EC 5.1.3.2). Catalysed by UDP-glucose 4-epimerase: galE (ACPUVN_08105), galE (ACPUVN_08355).

[Modules complete in this genome]
  UDP-GlcNAc biosynthesis, prokaryotes, Fru-6P => UDP-GlcNAc (M00909)
